# Vesicle trafficking > multi-pathway trafficking regulation > vesicle tethering > TRAPP-II complex-specific components > component TRAPPC13

Organism: Physcomitrium patens
Source: MapMan bin assignment (MapMan store resource 542)

Genes assigned to this bin (1):
- pp3c1_28670v3.1

Identifier: 22.5.2.6.4
Parent bin: Vesicle trafficking > multi-pathway trafficking regulation > vesicle tethering > TRAPP-II complex-specific components
